Clusters of the STRING functional association network
Organism: Roseomonas rosea
Each line gives the genes, then the name.

rpmB (Large subunit ribosomal protein L28); rpmE (Large subunit ribosomal protein L31); rpsJ (SSU ribosomal protein S10P); rplC (Large subunit ribosomal protein L3); rplW (Large subunit ribosomal protein L23); rplB (Large subunit ribosomal protein L2); rpsS (Small subunit ribosomal protein S19); rplV (Large subunit ribosomal protein L22); rpsC (Small subunit ribosomal protein S3); rplP (Large subunit ribosomal protein L16); rpmC (Large subunit ribosomal protein L29); rplN (Large subunit ribosomal protein L14); rplX (Large subunit ribosomal protein L24); rplE (Large subunit ribosomal protein L5); rpsN (SSU ribosomal protein S14P); rpsH (Small subunit ribosomal protein S8); rplF (Large subunit ribosomal protein L6); rplR (Large subunit ribosomal protein L18); rpsE (Small subunit ribosomal protein S5); rpmD (Large subunit ribosomal protein L30); rplO (Large subunit ribosomal protein L15); rpsM (Small subunit ribosomal protein S13); rpsK (Small subunit ribosomal protein S11); rplQ (Large subunit ribosomal protein L17); rpsT (Small subunit ribosomal protein S20); rpsB (Small subunit ribosomal protein S2); tig (Trigger factor); rplT (Large subunit ribosomal protein L20); rpmI (Large subunit ribosomal protein L35); SHI96079.1 (Hypothetical protein); SHI96386.1 (Small subunit ribosomal protein S1); rplY (Large subunit ribosomal protein L25); rpmG (Large subunit ribosomal protein L33); rpmF (Large subunit ribosomal protein L32); smpB (SsrA-binding protein); rpsU (SSU ribosomal protein S21P); rpmJ (Large subunit ribosomal protein L36); efp (Elongation factor P); fusA (Elongation factor G); rpmH (LSU ribosomal protein L34P); rplM (LSU ribosomal protein L13P); rpsI (Small subunit ribosomal protein S9); rpsP (Small subunit ribosomal protein S16); rplS (Large subunit ribosomal protein L19); rpsF (Small subunit ribosomal protein S6); rpsR (Small subunit ribosomal protein S18); rplI (Large subunit ribosomal protein L9); rpsD (Small subunit ribosomal protein S4); rpmA (Large subunit ribosomal protein L27); rplU (LSU ribosomal protein L21P); rpsG (Small subunit ribosomal protein S7); rpsL (SSU ribosomal protein S12P); rplL (Large subunit ribosomal protein L7/L12); rplJ (Large subunit ribosomal protein L10); rplA (Large subunit ribosomal protein L1); rplK (Large subunit ribosomal protein L11); SHK34921.1 (Translation elongation factor 1A (EF-1A/EF-Tu)); rpsO (Small subunit ribosomal protein S15) -> Ribosome
rpmB (Large subunit ribosomal protein L28); rpmE (Large subunit ribosomal protein L31); rpsJ (SSU ribosomal protein S10P); rplC (Large subunit ribosomal protein L3); rplW (Large subunit ribosomal protein L23); rplB (Large subunit ribosomal protein L2); rpsS (Small subunit ribosomal protein S19); rplV (Large subunit ribosomal protein L22); rpsC (Small subunit ribosomal protein S3); rplP (Large subunit ribosomal protein L16); rpmC (Large subunit ribosomal protein L29); rplN (Large subunit ribosomal protein L14); rplX (Large subunit ribosomal protein L24); rplE (Large subunit ribosomal protein L5); rpsN (SSU ribosomal protein S14P); rpsH (Small subunit ribosomal protein S8); rplF (Large subunit ribosomal protein L6); rplR (Large subunit ribosomal protein L18); rpsE (Small subunit ribosomal protein S5); rpmD (Large subunit ribosomal protein L30); rplO (Large subunit ribosomal protein L15); rpsM (Small subunit ribosomal protein S13); rpsK (Small subunit ribosomal protein S11); rplQ (Large subunit ribosomal protein L17); rpsT (Small subunit ribosomal protein S20); rpsB (Small subunit ribosomal protein S2); rplT (Large subunit ribosomal protein L20); rpmI (Large subunit ribosomal protein L35); SHI96386.1 (Small subunit ribosomal protein S1); rplY (Large subunit ribosomal protein L25); rpmG (Large subunit ribosomal protein L33); rpmF (Large subunit ribosomal protein L32); rpsU (SSU ribosomal protein S21P); rpmJ (Large subunit ribosomal protein L36); fusA (Elongation factor G); rpmH (LSU ribosomal protein L34P); rplM (LSU ribosomal protein L13P); rpsI (Small subunit ribosomal protein S9); rpsP (Small subunit ribosomal protein S16); rplS (Large subunit ribosomal protein L19); rpsF (Small subunit ribosomal protein S6); rpsR (Small subunit ribosomal protein S18); rplI (Large subunit ribosomal protein L9); rpsD (Small subunit ribosomal protein S4); rpmA (Large subunit ribosomal protein L27); rplU (LSU ribosomal protein L21P); rpsG (Small subunit ribosomal protein S7); rpsL (SSU ribosomal protein S12P); rplL (Large subunit ribosomal protein L7/L12); rplJ (Large subunit ribosomal protein L10); rplA (Large subunit ribosomal protein L1); rplK (Large subunit ribosomal protein L11); rpsO (Small subunit ribosomal protein S15) -> Ribosome
rpsJ (SSU ribosomal protein S10P); rplC (Large subunit ribosomal protein L3); rplW (Large subunit ribosomal protein L23); rplB (Large subunit ribosomal protein L2); rpsS (Small subunit ribosomal protein S19); rplV (Large subunit ribosomal protein L22); rpsC (Small subunit ribosomal protein S3); rplP (Large subunit ribosomal protein L16); rpmC (Large subunit ribosomal protein L29); rplN (Large subunit ribosomal protein L14); rplX (Large subunit ribosomal protein L24); rplE (Large subunit ribosomal protein L5); rpsN (SSU ribosomal protein S14P); rpsH (Small subunit ribosomal protein S8); rplF (Large subunit ribosomal protein L6); rplR (Large subunit ribosomal protein L18); rpsE (Small subunit ribosomal protein S5); rpmD (Large subunit ribosomal protein L30); rplO (Large subunit ribosomal protein L15); rpsM (Small subunit ribosomal protein S13); rpsK (Small subunit ribosomal protein S11); rplQ (Large subunit ribosomal protein L17); rpsB (Small subunit ribosomal protein S2); rplT (Large subunit ribosomal protein L20); SHI96386.1 (Small subunit ribosomal protein S1); fusA (Elongation factor G); rplM (LSU ribosomal protein L13P); rpsI (Small subunit ribosomal protein S9); rpsP (Small subunit ribosomal protein S16); rplS (Large subunit ribosomal protein L19); rpsF (Small subunit ribosomal protein S6); rpsR (Small subunit ribosomal protein S18); rplI (Large subunit ribosomal protein L9); rpsD (Small subunit ribosomal protein S4); rpmA (Large subunit ribosomal protein L27); rplU (LSU ribosomal protein L21P); rpsG (Small subunit ribosomal protein S7); rpsL (SSU ribosomal protein S12P); rplL (Large subunit ribosomal protein L7/L12); rplJ (Large subunit ribosomal protein L10); rplA (Large subunit ribosomal protein L1); rplK (Large subunit ribosomal protein L11); rpsO (Small subunit ribosomal protein S15) -> Ribosome
rpsJ (SSU ribosomal protein S10P); rplC (Large subunit ribosomal protein L3); rplW (Large subunit ribosomal protein L23); rplB (Large subunit ribosomal protein L2); rpsS (Small subunit ribosomal protein S19); rplV (Large subunit ribosomal protein L22); rpsC (Small subunit ribosomal protein S3); rplP (Large subunit ribosomal protein L16); rpmC (Large subunit ribosomal protein L29); rplN (Large subunit ribosomal protein L14); rplX (Large subunit ribosomal protein L24); rplE (Large subunit ribosomal protein L5); rpsN (SSU ribosomal protein S14P); rpsH (Small subunit ribosomal protein S8); rplF (Large subunit ribosomal protein L6); rplR (Large subunit ribosomal protein L18); rpsE (Small subunit ribosomal protein S5); rpmD (Large subunit ribosomal protein L30); rplO (Large subunit ribosomal protein L15); rpsM (Small subunit ribosomal protein S13); rpsK (Small subunit ribosomal protein S11); rplQ (Large subunit ribosomal protein L17); rpsB (Small subunit ribosomal protein S2); SHI96386.1 (Small subunit ribosomal protein S1); fusA (Elongation factor G); rplM (LSU ribosomal protein L13P); rpsI (Small subunit ribosomal protein S9); rpsP (Small subunit ribosomal protein S16); rpsF (Small subunit ribosomal protein S6); rpsD (Small subunit ribosomal protein S4); rpsG (Small subunit ribosomal protein S7); rpsL (SSU ribosomal protein S12P); rplL (Large subunit ribosomal protein L7/L12); rplJ (Large subunit ribosomal protein L10); rplA (Large subunit ribosomal protein L1); rplK (Large subunit ribosomal protein L11); rpsO (Small subunit ribosomal protein S15) -> Ribosome
rpsJ (SSU ribosomal protein S10P); rplC (Large subunit ribosomal protein L3); rplW (Large subunit ribosomal protein L23); rplB (Large subunit ribosomal protein L2); rpsS (Small subunit ribosomal protein S19); rplV (Large subunit ribosomal protein L22); rpsC (Small subunit ribosomal protein S3); rplP (Large subunit ribosomal protein L16); rpmC (Large subunit ribosomal protein L29); rplN (Large subunit ribosomal protein L14); rplX (Large subunit ribosomal protein L24); rplE (Large subunit ribosomal protein L5); rpsN (SSU ribosomal protein S14P); rplF (Large subunit ribosomal protein L6); rplR (Large subunit ribosomal protein L18); rpmD (Large subunit ribosomal protein L30); rplO (Large subunit ribosomal protein L15); rpsM (Small subunit ribosomal protein S13); rpsK (Small subunit ribosomal protein S11); rplQ (Large subunit ribosomal protein L17); rpsB (Small subunit ribosomal protein S2); fusA (Elongation factor G); rplM (LSU ribosomal protein L13P); rpsI (Small subunit ribosomal protein S9); rpsP (Small subunit ribosomal protein S16); rpsF (Small subunit ribosomal protein S6); rpsL (SSU ribosomal protein S12P); rplL (Large subunit ribosomal protein L7/L12); rplJ (Large subunit ribosomal protein L10); rplA (Large subunit ribosomal protein L1); rplK (Large subunit ribosomal protein L11); rpsO (Small subunit ribosomal protein S15) -> Structural constituent of ribosome
rplC (Large subunit ribosomal protein L3); rplW (Large subunit ribosomal protein L23); rplB (Large subunit ribosomal protein L2); rpsS (Small subunit ribosomal protein S19); rplV (Large subunit ribosomal protein L22); rpsC (Small subunit ribosomal protein S3); rplP (Large subunit ribosomal protein L16); rpmC (Large subunit ribosomal protein L29); rplN (Large subunit ribosomal protein L14); rplX (Large subunit ribosomal protein L24); rplE (Large subunit ribosomal protein L5); rplF (Large subunit ribosomal protein L6); rplR (Large subunit ribosomal protein L18); rpmD (Large subunit ribosomal protein L30); rplO (Large subunit ribosomal protein L15); rpsM (Small subunit ribosomal protein S13); rpsK (Small subunit ribosomal protein S11); rplQ (Large subunit ribosomal protein L17); rpsB (Small subunit ribosomal protein S2); fusA (Elongation factor G); rplM (LSU ribosomal protein L13P); rpsL (SSU ribosomal protein S12P); rplA (Large subunit ribosomal protein L1); rplK (Large subunit ribosomal protein L11) -> Structural constituent of ribosome
rplC (Large subunit ribosomal protein L3); rplW (Large subunit ribosomal protein L23); rplB (Large subunit ribosomal protein L2); rplV (Large subunit ribosomal protein L22); rplP (Large subunit ribosomal protein L16); rpmC (Large subunit ribosomal protein L29); rplN (Large subunit ribosomal protein L14); rplX (Large subunit ribosomal protein L24); rplE (Large subunit ribosomal protein L5); rplR (Large subunit ribosomal protein L18); rpmD (Large subunit ribosomal protein L30); rplM (LSU ribosomal protein L13P); rplA (Large subunit ribosomal protein L1); rplK (Large subunit ribosomal protein L11) -> Mixed, incl. Large ribosomal subunit, and Methylation
rplC (Large subunit ribosomal protein L3); rplV (Large subunit ribosomal protein L22); rplP (Large subunit ribosomal protein L16); rplN (Large subunit ribosomal protein L14); rplE (Large subunit ribosomal protein L5); rplR (Large subunit ribosomal protein L18); rplM (LSU ribosomal protein L13P); rplK (Large subunit ribosomal protein L11) -> Mixed, incl. Methylation, and Large ribosomal subunit
rplW (Large subunit ribosomal protein L23); rplB (Large subunit ribosomal protein L2); rpmC (Large subunit ribosomal protein L29); rplX (Large subunit ribosomal protein L24); rpmD (Large subunit ribosomal protein L30); rplA (Large subunit ribosomal protein L1) -> Large ribosomal subunit, and KOW (Kyprides, Ouzounis, Woese) motif.
rpsS (Small subunit ribosomal protein S19); rpsC (Small subunit ribosomal protein S3); rplF (Large subunit ribosomal protein L6); rpsM (Small subunit ribosomal protein S13); rpsK (Small subunit ribosomal protein S11); rpsB (Small subunit ribosomal protein S2); fusA (Elongation factor G); rpsL (SSU ribosomal protein S12P) -> Mixed, incl. Small ribosomal subunit, and mRNA binding
rpsJ (SSU ribosomal protein S10P); rpsN (SSU ribosomal protein S14P); rpsI (Small subunit ribosomal protein S9); rpsP (Small subunit ribosomal protein S16); rpsF (Small subunit ribosomal protein S6); rpsO (Small subunit ribosomal protein S15) -> Structural constituent of ribosome
rpsH (Small subunit ribosomal protein S8); rpsE (Small subunit ribosomal protein S5); SHI96386.1 (Small subunit ribosomal protein S1); rpsD (Small subunit ribosomal protein S4); rpsG (Small subunit ribosomal protein S7) -> Small ribosomal subunit, and S1 domain
rplT (Large subunit ribosomal protein L20); rplS (Large subunit ribosomal protein L19); rpsR (Small subunit ribosomal protein S18); rplI (Large subunit ribosomal protein L9); rpmA (Large subunit ribosomal protein L27); rplU (LSU ribosomal protein L21P) -> Mixed, incl. Ribosomal large subunit assembly, and Translation protein SH3-like domain superfamily
SHI41120.1 (Succinate dehydrogenase subunit C); SHI41152.1 (Succinate dehydrogenase / fumarate reductase membrane anchor subunit); SHI41183.1 (Succinate dehydrogenase subunit A); SHI41217.1 (Succinate dehydrogenase / fumarate reductase iron-sulfur subunit); gcvP (Glycine dehydrogenase); gcvH (Glycine cleavage system H protein); SHI61104.1 (Aminomethyltransferase); prs (Ribose-phosphate pyrophosphokinase); SHI72200.1 (Glutamate dehydrogenase); SHI80140.1 (Isocitrate dehydrogenase (NADP)); SHI83501.1 (Glutamate synthase (NADPH/NADH) large chain); SHI83540.1 (Glutamate synthase (NADPH/NADH) small chain); SHI84530.1 (Citrate synthase); SHJ01842.1 (2-oxoisovalerate dehydrogenase E1 component); acsA (Acetyl-coenzyme A synthetase); SHJ15036.1 (Dihydrolipoamide dehydrogenase); SHJ15092.1 (2-oxoglutarate dehydrogenase E2 component); SHJ15121.1 (2-oxoglutarate dehydrogenase E1 component); sucD (succinyl-CoA synthetase alpha subunit); sucC (succinyl-CoA synthetase beta subunit); mdh (Malate dehydrogenase (NAD)); SHJ18295.1 (Malate dehydrogenase (oxaloacetate-decarboxylating)(NADP+)); SHJ24293.1 (succinyl-CoA:acetate CoA-transferase); SHJ28074.1 (Carboxyvinyl-carboxyphosphonate phosphorylmutase); SHJ29422.1 (2Fe-2S iron-sulfur cluster binding domain-containing protein); SHJ29451.1 (Succinate dehydrogenase / fumarate reductase flavoprotein subunit); SHJ30224.1 (FAD dependent oxidoreductase); SHJ46827.1 (Antitoxin CptB); SHJ48014.1 (Carboxyvinyl-carboxyphosphonate phosphorylmutase); SHJ51758.1 (Isocitrate lyase); SHJ59733.1 (Phosphonopyruvate decarboxylase); SHJ63255.1 (2-methylcitrate dehydratase); SHJ63280.1 (Citrate synthase); SHJ64975.1 (Pyruvate/2-oxoglutarate dehydrogenase complex, dihydrolipoamide dehydr); SHJ72825.1 (Indolepyruvate ferredoxin oxidoreductase); SHJ73466.1 (Succinate-semialdehyde dehydrogenase / glutarate-semialdehyde dehydrog); SHJ83506.1 (L-lactate dehydrogenase); SHJ85074.1 (Tricarballylate dehydrogenase); SHJ85102.1 (Citrate/tricarballylate utilization protein); glcB (Malate synthase); SHJ96043.1 (Ferredoxin); SHK00728.1 (Malate dehydrogenase (oxaloacetate-decarboxylating)(NADP+)); SHK01518.1 (Protein of unknown function); fumC (Fumarase, class II); SHK09271.1 (Fumarase, class I, homodimeric); SHK10826.1 (Citrate synthase); SHK11286.1 (Succinate dehydrogenase/fumarate reductase, flavoprotein subunit); SHK13477.1 (Aconitate hydratase); SHK18328.1 (Dihydrolipoamide dehydrogenase); SHK18390.1 (Pyruvate dehydrogenase E2 component (dihydrolipoamide acetyltransferas); SHK18427.1 (Pyruvate dehydrogenase E1 component beta subunit); pdhA (Pyruvate dehydrogenase E1 component alpha subunit); ackA-2 (Acetate kinase); SHK21935.1 (Phosphate butyryltransferase); SHK30600.1 (Glutamine synthetase) -> Citrate cycle (TCA cycle), and Propanoate metabolism
SHI41120.1 (Succinate dehydrogenase subunit C); SHI41152.1 (Succinate dehydrogenase / fumarate reductase membrane anchor subunit); SHI41183.1 (Succinate dehydrogenase subunit A); SHI41217.1 (Succinate dehydrogenase / fumarate reductase iron-sulfur subunit); SHI80140.1 (Isocitrate dehydrogenase (NADP)); SHI84530.1 (Citrate synthase); acsA (Acetyl-coenzyme A synthetase); sucD (succinyl-CoA synthetase alpha subunit); sucC (succinyl-CoA synthetase beta subunit); mdh (Malate dehydrogenase (NAD)); SHJ18295.1 (Malate dehydrogenase (oxaloacetate-decarboxylating)(NADP+)); SHJ24293.1 (succinyl-CoA:acetate CoA-transferase); SHJ28074.1 (Carboxyvinyl-carboxyphosphonate phosphorylmutase); SHJ29422.1 (2Fe-2S iron-sulfur cluster binding domain-containing protein); SHJ29451.1 (Succinate dehydrogenase / fumarate reductase flavoprotein subunit); SHJ46827.1 (Antitoxin CptB); SHJ48014.1 (Carboxyvinyl-carboxyphosphonate phosphorylmutase); SHJ51758.1 (Isocitrate lyase); SHJ59733.1 (Phosphonopyruvate decarboxylase); SHJ63255.1 (2-methylcitrate dehydratase); SHJ63280.1 (Citrate synthase); SHJ72825.1 (Indolepyruvate ferredoxin oxidoreductase); SHJ83506.1 (L-lactate dehydrogenase); SHJ85074.1 (Tricarballylate dehydrogenase); SHJ85102.1 (Citrate/tricarballylate utilization protein); glcB (Malate synthase); SHJ96043.1 (Ferredoxin); SHK00728.1 (Malate dehydrogenase (oxaloacetate-decarboxylating)(NADP+)); SHK01518.1 (Protein of unknown function); fumC (Fumarase, class II); SHK09271.1 (Fumarase, class I, homodimeric); SHK10826.1 (Citrate synthase); SHK11286.1 (Succinate dehydrogenase/fumarate reductase, flavoprotein subunit); SHK13477.1 (Aconitate hydratase); ackA-2 (Acetate kinase); SHK21935.1 (Phosphate butyryltransferase) -> Mixed, incl. Tricarboxylic acid cycle, and Isocitrate lyase/phosphorylmutase, conserved site
rpmB (Large subunit ribosomal protein L28); rpmE (Large subunit ribosomal protein L31); rpsT (Small subunit ribosomal protein S20); rpmG (Large subunit ribosomal protein L33); rpmF (Large subunit ribosomal protein L32) -> L28p-like, and Zinc-binding ribosomal protein
SHI41120.1 (Succinate dehydrogenase subunit C); SHI41152.1 (Succinate dehydrogenase / fumarate reductase membrane anchor subunit); SHI41183.1 (Succinate dehydrogenase subunit A); SHI41217.1 (Succinate dehydrogenase / fumarate reductase iron-sulfur subunit); SHI80140.1 (Isocitrate dehydrogenase (NADP)); SHI84530.1 (Citrate synthase); sucD (succinyl-CoA synthetase alpha subunit); sucC (succinyl-CoA synthetase beta subunit); mdh (Malate dehydrogenase (NAD)); SHJ29422.1 (2Fe-2S iron-sulfur cluster binding domain-containing protein); SHJ29451.1 (Succinate dehydrogenase / fumarate reductase flavoprotein subunit); SHJ46827.1 (Antitoxin CptB); SHJ59733.1 (Phosphonopyruvate decarboxylase); SHJ72825.1 (Indolepyruvate ferredoxin oxidoreductase); SHJ83506.1 (L-lactate dehydrogenase); SHJ85074.1 (Tricarballylate dehydrogenase); SHJ85102.1 (Citrate/tricarballylate utilization protein); SHJ96043.1 (Ferredoxin); SHK00728.1 (Malate dehydrogenase (oxaloacetate-decarboxylating)(NADP+)); SHK01518.1 (Protein of unknown function); fumC (Fumarase, class II); SHK09271.1 (Fumarase, class I, homodimeric); SHK10826.1 (Citrate synthase); SHK11286.1 (Succinate dehydrogenase/fumarate reductase, flavoprotein subunit); SHK13477.1 (Aconitate hydratase) -> Tricarboxylic acid cycle, and Succinate dehydrogenase/fumarate reductase flavoprotein, catalytic domain superfamily
SHI41120.1 (Succinate dehydrogenase subunit C); SHI41152.1 (Succinate dehydrogenase / fumarate reductase membrane anchor subunit); SHI41183.1 (Succinate dehydrogenase subunit A); SHI41217.1 (Succinate dehydrogenase / fumarate reductase iron-sulfur subunit); SHI80140.1 (Isocitrate dehydrogenase (NADP)); SHI84530.1 (Citrate synthase); sucD (succinyl-CoA synthetase alpha subunit); sucC (succinyl-CoA synthetase beta subunit); mdh (Malate dehydrogenase (NAD)); SHJ29422.1 (2Fe-2S iron-sulfur cluster binding domain-containing protein); SHJ29451.1 (Succinate dehydrogenase / fumarate reductase flavoprotein subunit); SHJ46827.1 (Antitoxin CptB); SHJ83506.1 (L-lactate dehydrogenase); SHK00728.1 (Malate dehydrogenase (oxaloacetate-decarboxylating)(NADP+)); SHK01518.1 (Protein of unknown function); fumC (Fumarase, class II); SHK09271.1 (Fumarase, class I, homodimeric); SHK10826.1 (Citrate synthase); SHK11286.1 (Succinate dehydrogenase/fumarate reductase, flavoprotein subunit); SHK13477.1 (Aconitate hydratase) -> Tricarboxylic acid cycle
rplD (Large subunit ribosomal protein L4); rpsQ (Small subunit ribosomal protein S17); infA (Bacterial translation initiation factor 1 (bIF-1)); infB (Translation initiation factor IF-2); SHK38764.1 (Protein of unknown function) -> Initiation factor, and 50S ribosomal protein L30e-like
SHI41120.1 (Succinate dehydrogenase subunit C); SHI41152.1 (Succinate dehydrogenase / fumarate reductase membrane anchor subunit); SHI41183.1 (Succinate dehydrogenase subunit A); SHI41217.1 (Succinate dehydrogenase / fumarate reductase iron-sulfur subunit); sucD (succinyl-CoA synthetase alpha subunit); sucC (succinyl-CoA synthetase beta subunit); SHJ29422.1 (2Fe-2S iron-sulfur cluster binding domain-containing protein); SHJ29451.1 (Succinate dehydrogenase / fumarate reductase flavoprotein subunit); SHJ83506.1 (L-lactate dehydrogenase); SHK00728.1 (Malate dehydrogenase (oxaloacetate-decarboxylating)(NADP+)); SHK01518.1 (Protein of unknown function); fumC (Fumarase, class II); SHK09271.1 (Fumarase, class I, homodimeric); SHK10826.1 (Citrate synthase) -> Tricarboxylic acid cycle
SHI41120.1 (Succinate dehydrogenase subunit C); SHI41152.1 (Succinate dehydrogenase / fumarate reductase membrane anchor subunit); SHI41183.1 (Succinate dehydrogenase subunit A); SHI41217.1 (Succinate dehydrogenase / fumarate reductase iron-sulfur subunit); sucD (succinyl-CoA synthetase alpha subunit); sucC (succinyl-CoA synthetase beta subunit) -> Succinate dehydrogenase activity, and CoA-ligase
secA (Preprotein translocase subunit SecA); secY (Protein translocase subunit secY/sec61 alpha); ftsY (Fused signal recognition particle receptor); ffh (Signal recognition particle subunit FFH/SRP54 (srp54)); SHK18627.1 (Protein translocase subunit secG); secE (Preprotein translocase subunit SecE) -> Protein targeting
atpC (F-type H+-transporting ATPase subunit epsilon); atpD (ATP synthase F1 subcomplex beta subunit); atpG (ATP synthase F1 subcomplex gamma subunit); atpA (ATP synthase F1 subcomplex alpha subunit); atpH (ATP synthase F1 subcomplex delta subunit); atpF (F-type H+-transporting ATPase subunit b); atpE (F-type H+-transporting ATPase subunit c); atpB (F-type H+-transporting ATPase subunit a) -> ATP synthesis
proS (prolyl-tRNA synthetase); pheT (phenylalanyl-tRNA synthetase beta subunit); pheS (phenylalanyl-tRNA synthetase, alpha subunit); argS (arginyl-tRNA synthetase); leuS (leucyl-tRNA synthetase); ileS (Isoleucyl-tRNA synthetase); metG (methionyl-tRNA synthetase); gltX (glutamyl-tRNA synthetase); gltX-2 (glutamyl-tRNA synthetase); tyrS (tyrosyl-tRNA synthetase) -> Aminoacyl-tRNA synthetase
proS (prolyl-tRNA synthetase); argS (arginyl-tRNA synthetase); leuS (leucyl-tRNA synthetase); ileS (Isoleucyl-tRNA synthetase); metG (methionyl-tRNA synthetase) -> Aminoacyl-tRNA synthetase, class Ia, anticodon-binding
SHI78243.1 (Regulator of sigma E protease); SHI78290.1 (Phosphatidate cytidylyltransferase); SHI78318.1 (Undecaprenyl diphosphate synthase); frr (Ribosome recycling factor); pyrH (Uridylate kinase) -> Mixed, incl. Cytidylyltransferase family, and Ribosomal large subunit binding
rsmA (16S rRNA (adenine1518-N6/adenine1519-N6)-dimethyltransferase); era (GTP-binding protein Era); truB (tRNA pseudouridine55 synthase); rbfA (Ribosome-binding factor A); rimP (Ribosome maturation factor RimP); trmB (tRNA (guanine-N7-)-methyltransferase) -> Ribosomal small subunit biogenesis, and Methyltransferase complex
SHI44809.1 (23S rRNA (guanosine2251-2'-O)-methyltransferase); SHI46817.1 (23S rRNA pseudouridine955/2504/2580 synthase); SHI53218.1 (ATP-dependent helicase HrpB); nnrD (yjeF C-terminal region, hydroxyethylthiazole kinase-related/yjeF N-ter); SHI83622.1 (Ribonuclease D); rnd (Ribonuclease D); rsfS (Ribosome silencing factor RsfS/YbeB/iojap); SHJ18167.1 (ATP-dependent RNA helicase RhlE); rnr (Ribonuclease R); SHJ36098.1 (Superfamily II DNA and RNA helicase); SHJ36482.1 (Hypothetical protein); SHJ47509.1 (Peptidylprolyl isomerase); SHJ47549.1 (Peptidylprolyl isomerase); engB (GTP-binding protein); SHJ75511.1 (23S rRNA pseudouridine1911/1915/1917 synthase); SHJ78367.1 (tRNA pseudouridine32 synthase / 23S rRNA pseudouridine746 synthase); SHJ78507.1 (RNA methyltransferase, TrmH family); SHJ95935.1 (ATP-dependent RNA helicase SUPV3L1/SUV3); SHJ99139.1 (ATP-dependent RNA helicase DeaD); rph (Ribonuclease PH); obg (GTP-binding protein); SHK45788.1 (ATP-dependent RNA helicase SUPV3L1/SUV3); SHK45884.1 (Predicted NTP pyrophosphohydrolase, NUDIX family) -> Mixed, incl. RNA degradation, and Pseudouridine synthase, RluA-like, conserved site
